# Polyketide sugar unit biosynthesis - Actinocatenispora thailandica
KEGG pathway atl00523
Organism: Actinocatenispora thailandica (Prokaryotes > Bacteria > Actinomycetota > Actinocatenispora)
Genes are placed on KEGG's reference pathway by orthology. The organism may not use every step.
Class: Metabolism > Metabolism of terpenoids and polyketides

Reactions:
dTDP-3,4-dioxo-2,6-dideoxy-D-glucose => dTDP-4-oxo-2,6-dideoxy-D-allose. dTDP-3,4-dioxo-2,6-dideoxy-D-glucose + NADPH + H+ <=> dTDP-4-oxo-2,6-dideoxy-D-allose + NADP+ (R11051, EC 1.1.1.-). Catalysed by NDP-hexose C3-ketoreductase / dTDP-4-oxo-2-deoxy-alpha-D-pentos-2-ene 2,3-reductase: Athai_65830.
dTDP-glucose => dTDP-4-oxo-6-deoxy-D-glucose. dTDP-glucose <=> dTDP-4-oxo-6-deoxy-D-glucose + H2O (R06513, EC 4.2.1.46). Catalysed by dTDP-glucose 4,6-dehydratase: Athai_32230.
dTDP-4-dehydro-beta-L-rhamnose => dTDP-L-rhamnose. dTDP-L-rhamnose + NADP+ <=> dTDP-4-dehydro-beta-L-rhamnose + NADPH + H+ (R02777, EC 1.1.1.133). Catalysed by dTDP-4-dehydrorhamnose reductase: Athai_27780.
dTDP-4-oxo-2-deoxy-alpha-D-pentos-2-ene => dTDP-4-oxo-2-deoxy-beta-L-xylose. dTDP-4-oxo-2-deoxy-alpha-D-pentos-2-ene + NADPH + H+ <=> dTDP-4-oxo-2-deoxy-beta-L-xylose + NADP+ (R11474, EC 1.1.1.-). Catalysed by NDP-hexose C3-ketoreductase / dTDP-4-oxo-2-deoxy-alpha-D-pentos-2-ene 2,3-reductase: Athai_65830.
dTDP-6-deoxy-beta-L-talose <=> dTDP-L-rhamnose (R10279, EC 5.1.3.25). Catalysed by dTDP-L-rhamnose 4-epimerase: Athai_08710.
